A KEGG organism pathway
Organism: Metabacillus endolithicus (Prokaryotes > Bacteria > Bacilli > Metabacillus)
Projected from a reference pathway through KEGG orthologs, so not all of it need apply to this organism.

[Reactions]
- Benzamide => Benzoate. Benzamide + H2O <=> Benzoate + Ammonia (R05590, EC 3.5.1.4). Catalysed by amidase: MVE64_19105, MVE64_20480, MVE64_09430.
- 3-Hydroxy-5-oxohexanoate => 3-Hydroxy-5-oxohexanoyl-CoA. 3-Hydroxy-5-oxohexanoate + Acetyl-CoA <=> 3-Hydroxy-5-oxohexanoyl-CoA + Acetate (R07832, EC 2.8.3.8). Catalysed by acetate CoA/acetoacetate CoA-transferase beta subunit: MVE64_21025.

The pathway described above: Aminobenzoate degradation - Metabacillus endolithicus
KEGG pathway menl00627
Class: Metabolism > Xenobiotics biodegradation and metabolism
